Organism: Mycoplasma tullyi. Proteins placed by automatic annotation (unreviewed entries).

Member: glycine hydroxymethyltransferase (EC 2.1.2.1). Genes: glyA (H3143_01345, A0A7D7YM53)
  (6R)-5,10-methylene-5,6,7,8-tetrahydrofolate + glycine + H2O = (6S)-5,6,7,8-tetrahydrofolate + L-serine [RHEA:15481]
Member: methylenetetrahydrofolate dehydrogenase (NADP(+)) (EC 1.5.1.5); methenyltetrahydrofolate cyclohydrolase (EC 3.5.4.9). Genes: folD (H3143_03395, A0A7D7Y523)
  (6R)-5,10-methylene-5,6,7,8-tetrahydrofolate + NADP(+) = (6R)-5,10-methenyltetrahydrofolate + NADPH [RHEA:22812]
  (6R)-5,10-methenyltetrahydrofolate + H2O = (6R)-10-formyltetrahydrofolate + H(+) [RHEA:23700]

Pathway: tetrahydrofolate interconversion (one-carbon metabolism) in Mycoplasma tullyi.
